L-alanine degradation via dehydrogenase pathway in Falseniella ignava CCUG 37419

Class: Amino-acid degradation. Proteins placed by automatic annotation (unreviewed entries).

Sub-pathway: NH(3) and pyruvate from L-alanine
Step 1 of 1: alanine dehydrogenase (EC 1.4.1.1). Genes: HMPREF9707_01526 (K1LUV9)
  L-alanine + NAD(+) + H2O = pyruvate + NH4(+) + NADH + H(+) [RHEA:18405]
